Organism: Homo sapiens

Components:
1. SGTA (Small glutamine-rich tetratricopeptide repeat-containing protein alpha, UniProt O43765)
2. SGTB (Small glutamine-rich tetratricopeptide repeat-containing protein beta, UniProt Q96EQ0)

hu.MAP: huMAP3_13810.1
Evidence: machine learning method evidence used in automatic assertion (ECO:0008004)

Complex: Predicted complex SGTA-SGTB
Complex Portal accession: CPX-24900